# RNA biosynthesis > organelle machinery > transcriptional regulation > basal transcription factor (Sigma)

Organism: Digitaria exilis
Source: MapMan bin assignment (PLAZA 5.0)

Genes assigned to this bin (13):
Dexi3B01G0015340 Dexi6A01G0005140 Dexi3B01G0015080 Dexi9A01G0040030 Dexi3A01G0014870 Dexi8A01G0009730 DexiUA01G0000830 DexiUA01G0024890 Dexi9B01G0039120 Dexi3A01G0015110 Dexi9B01G0000260 Dexi6B01G0004790 Dexi9A01G0000230

Identifier: 15.6.2.1
Parent bin: RNA biosynthesis > organelle machinery > transcriptional regulation
